Organism: Oryza alta
Source: MapMan bin assignment (PLAZA 5.0)

Genes assigned to this bin (2):
- GWHGAZTO053107
- GWHGAZTO041415

MapMan bin: Phytohormone action > abscisic acid > biosynthesis > neoxanthin synthase (ABA4)
Identifier: 11.1.1.2
Parent bin: Phytohormone action > abscisic acid > biosynthesis
